D-alanine biosynthesis in Aeromicrobium ginsengisoli

Class: Amino-acid biosynthesis. Proteins placed by automatic annotation (unreviewed entries).

Sub-pathway: D-alanine from L-alanine
Step 1 of 1: alanine racemase (EC 5.1.1.1). Genes: ESP70_008255 (A0A5M4FEW7)
  L-alanine = D-alanine [RHEA:20249]
